# Rex1bd
Organism: Rattus norvegicus (translated from human by orthology)
Identifier: A0A8I6AFU0

Regulation collected from pathway and interaction resources:
Binding partners, no direction known: Mdfi [HPRD, HuRI, IntAct, SPIKE; PMID 16189514, 19060904, 32296183]